TRNA-queuosine biosynthesis in Flavobacterium enshiense DK69

Class: tRNA modification. Proteins placed by automatic annotation (unreviewed entries).

Member: tRNA-guanosine(34) preQ1 transglycosylase (EC 2.4.2.29). Genes: tgt (Q767_13905, V6S9H4)
  7-aminomethyl-7-carbaguanine + guanosine(34) in tRNA = 7-aminomethyl-7-carbaguanosine(34) in tRNA + guanine [RHEA:24104]
Member: S-adenosylmethionine:tRNA ribosyltransferase-isomerase (EC 2.4.99.17). Genes: queA (Q767_12215, V6S323)
  7-aminomethyl-7-carbaguanosine(34) in tRNA + S-adenosyl-L-methionine = epoxyqueuosine(34) in tRNA + adenine + L-methionine + 2 H(+) [RHEA:32155]
Member: epoxyqueuosine reductase (EC 1.17.99.6). Genes: queG (Q767_06710, A0A0A2MY76)
  epoxyqueuosine(34) in tRNA + AH2 = queuosine(34) in tRNA + A + H2O [RHEA:32159]
